FMN biosynthesis in Terasakiella magnetica

Class: Cofactor biosynthesis. Proteins placed by automatic annotation (unreviewed entries).

Sub-pathway: FMN from riboflavin (ATP route)
Step 1 of 1: riboflavin kinase (EC 2.7.1.26); FAD synthase (EC 2.7.7.2). Genes: ribF (MTBPR1_40096, A0A1C3RII4)
  riboflavin + ATP = FMN + ADP + H(+) [RHEA:14357]
  FMN + ATP + H(+) = FAD + diphosphate [RHEA:17237]
